Organism: Candidatus Blochmanniella vafra str. BVAF. Proteins placed by automatic annotation (unreviewed entries).

Sub-pathway: (S)-tetrahydrodipicolinate from L-aspartate
Step 1 of 4: aspartate kinase (EC 2.7.2.4); homoserine dehydrogenase (EC 1.1.1.3). Genes: thrA (BVAF_112, E8Q5M2)
  L-aspartate + ATP = 4-phospho-L-aspartate + ADP [RHEA:23776]
  L-homoserine + NAD(+) = L-aspartate 4-semialdehyde + NADH + H(+) [RHEA:15757]
  L-homoserine + NADP(+) = L-aspartate 4-semialdehyde + NADPH + H(+) [RHEA:15761]
Step 2 of 4: aspartate-semialdehyde dehydrogenase (EC 1.2.1.11). Genes: asd (BVAF_576, E8Q6I5)
  L-aspartate 4-semialdehyde + phosphate + NADP(+) = 4-phospho-L-aspartate + NADPH + H(+) [RHEA:24284]
Step 3 of 4: 4-hydroxy-tetrahydrodipicolinate synthase (EC 4.3.3.7). Genes: dapA (BVAF_518, E8Q777)
  L-aspartate 4-semialdehyde + pyruvate = (2S,4S)-4-hydroxy-2,3,4,5-tetrahydrodipicolinate + H2O + H(+) [RHEA:34171]
Step 4 of 4: 4-hydroxy-tetrahydrodipicolinate reductase (EC 1.17.1.8). Genes: dapB (BVAF_122, E8Q5N2)
  (S)-2,3,4,5-tetrahydrodipicolinate + NADP(+) + H2O = (2S,4S)-4-hydroxy-2,3,4,5-tetrahydrodipicolinate + NADPH + H(+) [RHEA:35331]
  (S)-2,3,4,5-tetrahydrodipicolinate + NAD(+) + H2O = (2S,4S)-4-hydroxy-2,3,4,5-tetrahydrodipicolinate + NADH + H(+) [RHEA:35323]

Sub-pathway: LL-2,6-diaminopimelate from (S)-tetrahydrodipicolinate (succinylase route)
Step 1 of 3: 2,3,4,5-tetrahydropyridine-2,6-dicarboxylate N-succinyltransferase (EC 2.3.1.117). Genes: dapD (BVAF_272, E8Q654)
  (S)-2,3,4,5-tetrahydrodipicolinate + succinyl-CoA + H2O = (S)-2-succinylamino-6-oxoheptanedioate + CoA [RHEA:17325]
Step 3 of 3: succinyl-diaminopimelate desuccinylase (EC 3.5.1.18). Genes: dapE (BVAF_517, E8Q776)
  N-succinyl-(2S,6S)-2,6-diaminopimelate + H2O = (2S,6S)-2,6-diaminopimelate + succinate [RHEA:22608]

Sub-pathway: DL-2,6-diaminopimelate from LL-2,6-diaminopimelate
Step 1 of 1: diaminopimelate epimerase (EC 5.1.1.7). Genes: dapF (BVAF_581, E8Q6J0)
  (2S,6S)-2,6-diaminopimelate = meso-2,6-diaminopimelate [RHEA:15393]

Sub-pathway: L-lysine from DL-2,6-diaminopimelate
Step 1 of 1: diaminopimelate decarboxylase (EC 4.1.1.20). Genes: lysA (BVAF_266, E8Q648)
  meso-2,6-diaminopimelate + H(+) = L-lysine + CO2 [RHEA:15101]

Pathway: L-lysine biosynthesis via DAP pathway (amino-acid biosynthesis) in Candidatus Blochmanniella vafra str. BVAF.
